One subsystem of AGORA2 Bacteroides caecimuris I48, a genome-scale metabolic model of Bacteroides caecimuris I48, version 2.01: 10 reactions and 12 genes.

- Maltose + maltotriose -> D-glucose + Maltotetraose in the cytosol. Amylomaltase (maltotriose) (EC 2.4.1.25), encoded by ADH74_RS08100.
- H2O + alpha-Methyl-D-glucoside <-> D-glucose + methanol in the cytosol. beta-glucosidase (methyl-alpha-D-glucoside) (EC 3.2.1.21), encoded by ADH74_RS12145 or ADH74_RS14580 or ADH74_RS01440 or ADH74_RS08460 or ADH74_RS14530.
- H2O + beta-Methylglucoside <-> D-glucose + methanol in the cytosol. beta-glucosidase (EC 3.2.1.21), encoded by ADH74_RS12145 or ADH74_RS14580 or ADH74_RS01440 or ADH74_RS14530 or ADH74_RS08460.
- Maltose + Maltotetraose -> D-glucose + maltopentaose in the cytosol. Amylomaltase (maltotetraose) (EC 2.4.1.25), encoded by ADH74_RS08100.
- Maltose + maltopentaose -> D-glucose + Maltohexaose in the cytosol. Amylomaltase (maltopentaose) (EC 2.4.1.25), encoded by ADH74_RS08100.
- Maltose + Maltohexaose -> D-glucose + maltoheptaose in the cytosol. Amylomaltase (maltohexaose) (EC 2.4.1.25), encoded by ADH74_RS08100.
- cellobiose + H2O -> 2 D-glucose in the cytosol. 1,4-beta-D-Glucan glucohydrolase (EC 3.2.1.21), encoded by ADH74_RS12145 or ADH74_RS14580 or ADH74_RS08460 or ADH74_RS14530 or ADH74_RS01440.
- Glycogen + phosphate -> D-Glucose 1-phosphate in the cytosol. glycogen phosphorylase, encoded by ADH74_RS17515.
- H2O + Maltose -> 2 D-glucose in the cytosol. Alpha-Glucosidase (EC 3.2.1.20), encoded by ADH74_RS10715 or ADH74_RS14570 or ADH74_RS18955 or ADH74_RS14560.
- H2O + Trehalose -> 2 D-glucose in the cytosol. Alpha, Alpha-Trehalase (EC 3.2.1.28), encoded by ADH74_RS08465.

Subsystem: Starch and sucrose metabolism